Polypeptide chain elongation in Methylobacterium haplocladii

Class: Protein biosynthesis. Proteins placed by automatic annotation (unreviewed entries).

Other members. Genes: efp (MHA02_06870, A0A512IKR5)
